FTL
Organism: Bos taurus
Protein name: Ferritin light chain

Receptors in cell-cell communication lists:
SCARA5 (Scavenger receptor class A member 5): listed by ConnectomeDB2025; inferred from the human pair; PMID 32907880